LPS core biosynthesis in Sinorhizobium sojae CCBAU 05684

Class: Bacterial outer membrane biogenesis. Proteins placed by automatic annotation (unreviewed entries).

Member: lipid IVA 3-deoxy-D-manno-octulosonic acid transferase (EC 2.4.99.12). Genes: SJ05684_c04090 (A0A249P7Z2)
  lipid IVA (E. coli) + CMP-3-deoxy-beta-D-manno-octulosonate = alpha-Kdo-(2->6)-lipid IVA (E. coli) + CMP + H(+) [RHEA:28066]
